One subsystem of EMBL GEMs Sagittula stellata E 37, a genome-scale metabolic model of Sagittula stellata E 37: 9 reactions and 12 genes.
The model file names no subsystems; reactions are grouped by the subsystem or pathway that their identifiers have in BiGG, VMH, KEGG or MetaCyc, so a group may be only a fragment of its pathway.

1. Oxoglutarate dehydrogenase (dihydrolipoamide S-succinyltransferase), EC 2.3.1.61
   CoA + S Succinyldihydrolipoamide -> Succinyl-CoA + Dihydrolipoamide  (cytosol)
   Genes: WP_005858966.1

2. Succinyl-CoA synthetase (ADP-forming), EC 6.2.1.5
   ATP + CoA + Succinate <-> ADP + Phosphate + Succinyl-CoA  (cytosol)
   Genes: (WP_005858954.1 and WP_005858958.1) or (WP_005858958.1 and WP_005860690.1)

3. Fumarase, EC 4.2.1.2
   Fumarate + H2O <-> L-Malate  (cytosol)
   Genes: WP_005858153.1

4. Malate dehydrogenase, EC 1.1.1.37
   L-Malate + NAD+ <-> H+ + NADH + Oxaloacetate  (cytosol)
   Genes: WP_005858950.1 or WP_040603986.1

5. Citrate synthase, EC 2.3.3.3
   Acetyl-CoA + H2O + Oxaloacetate -> Citrate + CoA + H+  (cytosol)
   Genes: WP_005860983.1 or WP_040604837.1

6. Aconitase, EC 4.2.1.3
   Citrate <-> Isocitrate  (cytosol)
   Genes: WP_005863366.1

7. Aconitase (half-reaction B, Isocitrate hydro-lyase), EC 4.2.1.3
   Cis-Aconitate + H2O <-> Isocitrate  (cytosol)
   Genes: WP_005863366.1

8. Isocitrate dehydrogenase (NADP), EC 1.1.1.42
   Isocitrate + NADP+ <-> 2-Oxoglutarate + CO2 + NADPH  (cytosol)
   Genes: WP_005860192.1 or WP_005860791.1

9. Aconitase (half-reaction A, Citrate hydro-lyase), EC 4.2.1.3
   Citrate <-> Cis-Aconitate + H2O  (cytosol)
   Genes: WP_005863366.1

Genes: WP_005863366.1, WP_005858966.1, WP_005860983.1, WP_040604837.1, WP_005858153.1, WP_005860192.1, WP_005860791.1, WP_005858950.1, WP_040603986.1, WP_005858954.1, WP_005858958.1, WP_005860690.1

Subsystem: Citric Acid Cycle